L-leucine degradation in Cryptococcus wingfieldii CBS 7118

Class: Amino-acid degradation. Proteins placed by automatic annotation (unreviewed entries).

Sub-pathway: (S)-3-hydroxy-3-methylglutaryl-CoA from 3-isovaleryl-CoA
Step 2 of 3: methylcrotonoyl-CoA carboxylase (EC 6.4.1.4). Genes: L198_01396 (A0A1E3JZ29)
  3-methylbut-2-enoyl-CoA + hydrogencarbonate + ATP = 3-methyl-(2E)-glutaconyl-CoA + ADP + phosphate + H(+) [RHEA:13589]
